Organism: Dysosmobacter welbionis J115, genome GCF_005121165.3 (Clostridia); 2 of 6 orthologous groups of one pathway present.

- GdhA, Glutamate dehydrogenase (COG0334; EC 1.4.1.2;EC 1.4.1.4): EIO64_RS03020 (WP_119311314.1, 449 aa), EIO64_RS09040 (WP_119311755.1, 449 aa), EIO64_RS09835 (WP_036630105.1, 448 aa), EIO64_RS09840 (WP_021748968.1, 448 aa)
  L-glutamate + NAD(+) + H2O = 2-oxoglutarate + NH4(+) + NADH + H(+); L-glutamate + NADP(+) + H2O = 2-oxoglutarate + NH4(+) + NADPH + H(+)
- GltD, NADPH-dependent glutamate synthase small chain (COG0493; EC 1.4.1.13): EIO64_RS06945 (WP_136891046.1, 612 aa), EIO64_RS06990 (WP_136891055.1, 686 aa), EIO64_RS17100 (WP_119310859.1, 983 aa), EIO64_RS17730 (WP_021749443.1, 463 aa), EIO64_RS18870 (WP_136891506.1, 512 aa)
  2 L-glutamate + NADP(+) = L-glutamine + 2-oxoglutarate + NADPH + H(+)
Not found in this genome: GlnA (COG0174), GltB1 (COG0067), GltB2 (COG0069), GltB3 (COG0070)

Pathway or system: Glutamine biosynthesis.
